Pyridoxine 5'-phosphate biosynthesis in Nocardioides antri

Class: Cofactor biosynthesis. Proteins placed by automatic annotation (unreviewed entries).

Sub-pathway: pyridoxine 5'-phosphate from D-erythrose 4-phosphate
Step 3 of 5: phosphoserine transaminase (EC 2.6.1.52). Genes: serC (F0U47_05910, A0A5B1M6J9)
  4-(phosphooxy)-L-threonine + 2-oxoglutarate = (R)-3-hydroxy-2-oxo-4-phosphooxybutanoate + L-glutamate [RHEA:16573]
  O-phospho-L-serine + 2-oxoglutarate = 3-phosphooxypyruvate + L-glutamate [RHEA:14329]
